L-proline biosynthesis in Alcanivorax sediminis

Class: Amino-acid biosynthesis. Proteins placed by automatic annotation (unreviewed entries).

Sub-pathway: L-glutamate 5-semialdehyde from L-glutamate
Step 1 of 2: glutamate 5-kinase (EC 2.7.2.11). Genes: proB (GFN93_16380, A0A6N7LX22)
  L-glutamate + ATP = L-glutamyl 5-phosphate + ADP [RHEA:14877]
Step 2 of 2: glutamate-5-semialdehyde dehydrogenase (EC 1.2.1.41). Genes: proA (GFN93_07705, A0A6N7LS65)
  L-glutamate 5-semialdehyde + phosphate + NADP(+) = L-glutamyl 5-phosphate + NADPH + H(+) [RHEA:19541]

Sub-pathway: L-proline from L-glutamate 5-semialdehyde
Step 1 of 1: pyrroline-5-carboxylate reductase (EC 1.5.1.2). Genes: proC (GFN93_03340, A0A6N7LPW9)
  L-proline + NADP(+) = (S)-1-pyrroline-5-carboxylate + NADPH + 2 H(+) [RHEA:14109]
  L-proline + NAD(+) = (S)-1-pyrroline-5-carboxylate + NADH + 2 H(+) [RHEA:14105]
